A KEGG organism pathway
Organism: Francisella salimarina (Prokaryotes > Bacteria > other Gammaproteobacteria > Francisella)
Genes are placed on KEGG's reference pathway by orthology. The organism may not use every step.

[Reactions]
  Trinitrotoluene => 4-Hydroxylamino-2,6-dinitrotoluene. Trinitrotoluene + 2 NADPH + 2 H+ <=> 4-Hydroxylamino-2,6-dinitrotoluene + 2 NADP+ + H2O (R08014, EC 1.-.-.-). Catalysed by nitroreductase / dihydropteridine reductase: nfsB (KQR59_01040).
  Trinitrotoluene => 4-Hydroxylamino-2,6-dinitrotoluene. Trinitrotoluene + 2 NADH + 2 H+ <=> 4-Hydroxylamino-2,6-dinitrotoluene + 2 NAD+ + H2O (R08017, EC 1.-.-.-). Catalysed by nitroreductase / dihydropteridine reductase: nfsB.
  Trinitrotoluene => 2-Hydroxylamino-4,6-dinitrotoluene. Trinitrotoluene + 2 NADH + 2 H+ <=> 2-Hydroxylamino-4,6-dinitrotoluene + 2 NAD+ + H2O (R08042, EC 1.-.-.-). Catalysed by nitroreductase / dihydropteridine reductase: nfsB.

The pathway described above: Nitrotoluene degradation - Francisella salimarina
KEGG pathway fsr00633
Class: Metabolism > Xenobiotics biodegradation and metabolism
